Protein homeostasis > ubiquitin-proteasome system > membrane-associated protein degradation > chloroplast-associated protein degradation (CHLORAD) > protein retrotranslocase (SP2)
Capsicum annuum, MapMan bin assignment (PLAZA 5.0)

Identifier: 19.2.4.3.2
Parent bin: Protein homeostasis > ubiquitin-proteasome system > membrane-associated protein degradation > chloroplast-associated protein degradation (CHLORAD)

Genes assigned to this bin (1):
- CAN.G742.36
